One subsystem of EMBL GEMs Desulfurispora thermophila DSM 16022, a genome-scale metabolic model of Desulfurispora thermophila DSM 16022: 12 reactions and 9 genes.
The model file names no subsystems; reactions are grouped by the subsystem or pathway that their identifiers have in BiGG, VMH, KEGG or MetaCyc, so a group may be only a fragment of its pathway.

- CoA + H2O -> 2 H+ + Pantetheine 4'-phosphate + Adenosine 3',5'-bisphosphate in the cytosol. Acyl Carrier Protein Synthase (EC 3.6.1.-), encoded by WP_018084935.1.
- Chorismate + H+ + IMP + Phosphoenolpyruvate -> CO2 + 2 Phosphate + Pyruvate + Futalosine in the cytosol. Futalosine synthase, encoded by WP_018086537.1.
- H2O + Futalosine -> Hypoxanthine + De-hypoxanthine futalosine in the cytosol. Futalosine hydrolase (EC 3.2.2.26), no gene assigned.
- 2 S-Adenosyl-L-methionine + 2 Flavodoxin reduced + De-hypoxanthine futalosine -> 2 5'-Deoxyadenosine + 2 Flavodoxin semi oxidized + 2 L-Methionine + Cyclic de-hypoxanthine futalosine in the cytosol. Dehypoxanthinylfutalosine cyclase, encoded by WP_018086536.1 or WP_018086538.1.
- Cyclic de-hypoxanthine futalosine -> 1,4-Dihydroxy-2-naphthoate + D-Glyceraldehyde in the cytosol. 1,4-dihydroxy-6-naphthoate synthase, no gene assigned.
- 4-Amino-5-hydroxymethyl-2-methylpyrimidine + CTP -> 4-Amino-2-methyl-5-phosphomethylpyrimidine + CDP + H+ in the cytosol. Hydroxymethylpyrimidine kinase (CTP), encoded by WP_018084865.1.
- 4-Amino-5-hydroxymethyl-2-methylpyrimidine + UTP -> 4-Amino-2-methyl-5-phosphomethylpyrimidine + H+ + UDP in the cytosol. Hydroxymethylpyrimidine kinase (UTP), encoded by WP_018084865.1.
- 4-Amino-5-hydroxymethyl-2-methylpyrimidine + GTP -> 4-Amino-2-methyl-5-phosphomethylpyrimidine + GDP + H+ in the cytosol. Hydroxymethylpyrimidine kinase (GTP), encoded by WP_018084865.1.
- FADH2 + H+ + 5,10-Methylenetetrahydrofolate -> 5-Methyltetrahydrofolate + FAD in the cytosol. 5,10-methylenetetrahydrofolate reductase (FADH2) (EC 1.7.99.5), encoded by WP_026176850.1.
- D-4'-Phosphopantothenate + CTP + L-Cysteine -> N-((R)-4-Phosphopantothenoyl)-L-cysteine + CDP + H+ + Phosphate in the cytosol. Phosphopantothenate-cysteine ligase (EC 6.3.2.5), encoded by WP_026176740.1.
- 2 S-Adenosyl-L-methionine + Coproporphyrinogen III + 2 NADPH + 2 Ferredoxin (oxidized form 4:2) -> 2 CO2 + 2 5'-Deoxyadenosine + 2 H+ + 2 L-Methionine + 2 NADP+ + Protoporphyrinogen IX + 2 Ferredoxin (reduced form 4:2) in the cytosol. Oxygen Independent coproporphyrinogen-III oxidase, encoded by WP_018084666.1.
- 2-C-methyl-D-erythritol 2,4-cyclodiphosphate + H+ + Ferredoxin (reduced form 4:2) -> 1-hydroxy-2-methyl-2-(E)-butenyl 4-diphosphate + H2O + Ferredoxin (oxidized form 4:2) in the cytosol. 2C-methyl-D-erythritol 2,4 cyclodiphosphate dehydratase, encoded by WP_018084377.1.

Genes: WP_018084935.1, WP_018084666.1, WP_018086536.1, WP_018086538.1, WP_018086537.1, WP_018084865.1, WP_018084377.1, WP_026176850.1, WP_026176740.1

Subsystem: Vitamins and Cofactor Biosynthesis